DNA damage response > homologous recombination repair (HR) > Smc5-Smc6 complex > NSE2-SMC5-SMC6 subcomplex > SUMO-ligase component HYP2/NSE2
Hordeum vulgare, MapMan bin assignment (PLAZA 5.0)

Identifier: 14.3.6.1.3
Parent bin: DNA damage response > homologous recombination repair (HR) > Smc5-Smc6 complex > NSE2-SMC5-SMC6 subcomplex

Genes assigned to this bin (1):
- Horvu_MOREX_1H01G564600
